MapMan bin: Protein translocation > nucleus > nucleocytoplasmic transport > nuclear pore complex (NPC) > linker subcomplex
Species: Prasinoderma coloniale
Database: MapMan bin assignment (PLAZA 5.0)
Identifier: 23.5.1.1.3
Parent bin: Protein translocation > nucleus > nucleocytoplasmic transport > nuclear pore complex (NPC)
Child terms with annotated genes: Protein translocation > nucleus > nucleocytoplasmic transport > nuclear pore complex (NPC) > linker subcomplex > scaffold nucleoporin (NUP93) (1)

Protein translocation > nucleus > nucleocytoplasmic transport > nuclear pore complex (NPC) > linker subcomplex > scaffold nucleoporin (NUP93) (1):
PRCOL_00003855
